Lipoprotein biosynthesis (signal peptide cleavage) in Syntrophomonas zehnderi OL-4

Class: Protein modification. Proteins placed by automatic annotation (unreviewed entries).

Other members. Genes: lspA (1786, A0A0E4C8W7)
